TRNA-queuosine biosynthesis in Brasilonema sennae CENA114

Class: tRNA modification. Proteins placed by automatic annotation (unreviewed entries).

Member: preQ1 synthase (EC 1.7.1.13). Genes: queF (DP114_16985, A0A856MFE3)
  7-aminomethyl-7-carbaguanine + 2 NADP(+) = 7-cyano-7-carbaguanine + 2 NADPH + 3 H(+) [RHEA:13409]
Member: tRNA-guanosine(34) preQ1 transglycosylase (EC 2.4.2.29). Genes: tgt (DP114_22160, A0A856MHU9)
  7-aminomethyl-7-carbaguanine + guanosine(34) in tRNA = 7-aminomethyl-7-carbaguanosine(34) in tRNA + guanine [RHEA:24104]
Member: S-adenosylmethionine:tRNA ribosyltransferase-isomerase (EC 2.4.99.17). Genes: queA (DP114_06395, A0A856MB35)
  7-aminomethyl-7-carbaguanosine(34) in tRNA + S-adenosyl-L-methionine = epoxyqueuosine(34) in tRNA + adenine + L-methionine + 2 H(+) [RHEA:32155]
Member: epoxyqueuosine reductase (EC 1.17.99.6). Genes: queG (DP114_00540, A0A856MC36)
  epoxyqueuosine(34) in tRNA + AH2 = queuosine(34) in tRNA + A + H2O [RHEA:32159]
